Organism: Actinidia chinensis
Source: MapMan bin assignment (PLAZA 5.0)

Genes assigned to this bin (2):
- Actinidia12145
- Actinidia32501

MapMan bin: Nutrient uptake > nitrogen assimilation > nitrate uptake system > signalling factor (NRG2)
Identifier: 25.1.2.2
Parent bin: Nutrient uptake > nitrogen assimilation > nitrate uptake system
